One subsystem of EMBL GEMs Legionella geestiana ATCC 49504, a genome-scale metabolic model of Legionella geestiana ATCC 49504: 3 reactions and 1 gene.
The model file names no subsystems; reactions are grouped by the subsystem or pathway that their identifiers have in BiGG, VMH, KEGG or MetaCyc, so a group may be only a fragment of its pathway.

1. Methylglyoxal synthase, EC 4.2.3.3
   Dihydroxyacetone phosphate → Methylglyoxal + Phosphate  (cytosol)
   Genes: none (spontaneous)

2. Lactoylglutathione lyase, EC 4.4.1.5
   Reduced glutathione + Methylglyoxal → (R)-S-Lactoylglutathione  (cytosol)

3. Hydroxyacylglutathione hydrolase, EC 3.1.2.6
   H2O + (R)-S-Lactoylglutathione → Reduced glutathione + H+ + D-Lactate  (cytosol)
   Genes: WP_081776739.1

Subsystem: Methylglyoxal Metabolism